Fluorobenzoate degradation - Sinorhizobium meliloti GR4
KEGG pathway smeg00364
Organism: Sinorhizobium meliloti GR4 (Prokaryotes > Bacteria > Alphaproteobacteria > Sinorhizobium)
Derived from the reference map by orthology, which does not show that the pathway is active here.
Class: Metabolism > Xenobiotics biodegradation and metabolism

Reactions:
  Bromoxynil => 3,5-Dibromo-4-hydroxybenzamide. Bromoxynil + H2O <=> 3,5-Dibromo-4-hydroxybenzamide (R07780, EC 4.2.1.84). Catalysed by nitrile hydratase subunit alpha: C770_GR4Chr2160; nitrile hydratase subunit beta: C770_GR4Chr2159.
  5-Fluoromuconolactone => 2-Maleylacetate. 5-Fluoromuconolactone + H2O <=> 2-Maleylacetate + Hydrofluoric acid (R08120, EC 3.1.1.45). Catalysed by carboxymethylenebutenolidase: C770_GR4Chr0758.
  4-Fluoromuconolactone => 2-Maleylacetate. 4-Fluoromuconolactone + H2O <=> 2-Maleylacetate + Hydrofluoric acid (R08121, EC 3.1.1.45). Catalysed by carboxymethylenebutenolidase: C770_GR4Chr0758.
